Cholesterol metabolism in Ancylostoma ceylanicum

Class: Steroid metabolism. Proteins placed by automatic annotation (unreviewed entries).

Member: adrenodoxin-NADP(+) reductase (EC 1.18.1.6). Genes: Acey_s0018.g3701 (Y032_0018g3701, A0A016V3T0)
  2 reduced [adrenodoxin] + NADP(+) + H(+) = 2 oxidized [adrenodoxin] + NADPH [RHEA:42312]
